Target: DDX12P
Organism: Homo sapiens
Evidence: text mining, prediction, high-throughput screens or automatic expansion of pathway diagrams; not curated as such by hand
Identifier: Q92771
Protein name: Putative ATP-dependent DNA helicase DDX12

Text-mined or predicted regulation:
- Transcription factors without a cited paper, each regulates transcription of DDX12P: CEBPA, CTCF, FOS, FOXA1, HNF4A, MITF, SOX2, STAT1, TFAP2C [PAZAR, DoRothEA confidence D]; E2F4 [ENCODE-proximal, PAZAR, DoRothEA confidence D]

Intercellular roles and location: intracellular